1307443.5 (emmamglass/PATHGENN): Lipopolysaccharide biosynthesis
Organism: Fusobacterium hwasookii ChDC F206
17 reactions and 23 genes.
The model file names no subsystems; reactions are grouped by the subsystem or pathway that their identifiers have in BiGG, VMH, KEGG or MetaCyc, so a group may be only a fragment of its pathway.
Gene identifiers with a prefix, such as fhw:RN87_03155, appear to be sequence matches in KEGG and can belong to other species.

- D-Glycero-D-manno-heptose1-phosphate + ATP => ADP-D-glycero-D-manno-heptose + PPi in the cytosol. D-glycero-D-manno-hepose 1-phosphate adenyltransferase (EC 2.7.7.70), encoded by fhw:RN87_03155 or fhw:RN87_06740 or fnc:HMPREF0946_02070.
- ADP-D-glycero-D-manno-heptose <=> ADP-L-glycero-D-manno-heptose in the cytosol. ADP-D-glycero-D-manno-heptose 6-epimerase (EC 5.1.3.20), encoded by fhw:RN87_01020.
- UDP-2,3-bis(3-hydroxytetradecanoyl)glucosamine + Lipid X <=> Lipid A disaccharide + UDP in the cytosol. Udp-2,3-Bis(3-Hydroxytetradecanoyl)Glucosamine:2,3-Bis-(3-Hydroxytetradecanoyl)-Alpha-D-Glucosaminyl-1-Phosphate 2,3-Bis(3-Hydroxytetradecanoyl)-Glucosaminyltransferase (EC 2.4.1.182), encoded by hmc:HYPMC_2860 or bacc:BRDCF_p905 or fhw:RN87_05985.
- ATP + Lipid A disaccharide <=> ADP + H+ + Lipid IV(A) in the cytosol. Lipid-A 4'-Kinase (EC 2.7.1.130), encoded by fhw:RN87_08870 or paeu:BN889_03330.
- CMP-KDO + Lipid IV(A) <=> KDO-lipid IV(A) + CMP + H+ in the cytosol. Cmp-3-Deoxy-D-Manno-Oct-2-Ulosonate:Lipid Iva 3-Deoxy-D-Manno-Oct-2-Ulosonate Transferase (EC 2.4.99.12), encoded by hor:Hore_18890 or hhl:Halha_2401 or vai:BU251_00985 or aace:A0U92_05830.
- CMP-KDO + KDO-lipid IV(A) <=> kdo2-lipid iva + CMP + H+ in the cytosol. Cmp-3-Deoxy-D-Manno-Oct-2-Ulosonate:(Kdo)-Lipid Iva 3-Deoxy-D-Manno-Oct-2-Ulosonate Transferase (EC 2.4.99.13), encoded by hor:Hore_18890 or hhl:Halha_2401 or vai:BU251_00985 or aace:A0U92_05830.
- kdo2-lipid iva + Dodecanoyl-ACP <=> Lauroyl-KDO2-lipid IV(A) + ACP in the cytosol. LAUROYLACYLTRAN-RXN (EC 2.3.1.-, 2.3.1.241), encoded by fhw:RN87_08025 or fhw:RN87_07935.
- kdo2-lipid a + ACP <=> Lauroyl-KDO2-lipid IV(A) + Myristoyl-ACP in the cytosol. Endotoxin Synthesis (myristoyl transferase) (EC 2.3.1.-), encoded by btrh:F543_17070.
- UDP-N-acetylglucosamine + H+ + HMA <=> UDP-3-O-(beta-hydroxymyristoyl)-N-acetylglucosamine + ACP in the cytosol. (R)-3-Hydroxytetradecanoly-[Acyl-Carrier-Protein]:Udp-N-Acetyl-Glucosamine 3-O-(3-Hydroxytetradecanoyl)Transferase (EC 2.3.1.129), encoded by fnc:HMPREF0946_00125.
- UDP-3-O-(beta-hydroxymyristoyl)-N-acetylglucosamine + H2O <=> UDP-3-O-(beta-hydroxymyristoyl)-D-glucosamine + Acetate in the cytosol. LpxC deacetylase (EC 3.5.1.108), encoded by fhw:RN87_05965.
- UDP-2,3-bis(3-hydroxytetradecanoyl)glucosamine + ACP <=> UDP-3-O-(beta-hydroxymyristoyl)-D-glucosamine + HMA in the cytosol. (3R)-3-Hydroxymyristoyl-[Acyl-Carrier Protein]:Udp-3-O-[(3R)-3-Hydroxymyristoyl]-Alpha-D-Glucosamine N-Acetyltransferase (EC 2.3.1.191), encoded by fhw:RN87_03700.
- Sedoheptulose7-phosphate <=> D-Glycero-D-manno-heptose7-phosphate in the cytosol. sedoheptulose 7-phosphate isomerase (EC 5.3.1.28), encoded by fhw:RN87_05535.
- D-Glycero-D-manno-heptose7-phosphate + ATP <=> D-Glycero-D-manno-heptose1-7-bisphosphate + ADP + H+ in the cytosol. D-glycero-D-manno-heptose 7-phosphate kinase (EC 2.7.1.167), encoded by fhw:RN87_03155 or fnc:HMPREF0946_02070.
- Sedoheptulose7-phosphate <=> (5R)-5-[(1R)-1-hydroxy-2-(phosphonatooxy)ethyl]-alpha-D-lyxopyranose in the cytosol. D-glycero-alpha-D-manno-heptose 7-phosphate aldose-ketose-isomerase (EC 5.3.1.28), encoded by fhw:RN87_05535.
- D-Arabinose5-phosphate + H2O + Phosphoenolpyruvate => 3-Deoxy-D-manno-octulosonate8-phosphate + Phosphate in the cytosol. 2-Dehydro-3-deoxy-D-octonate-8-phosphate (EC 2.5.1.55, 4.1.2.16), encoded by fpd:CTM68_02330.
- H2O + 3-Deoxy-D-manno-octulosonate8-phosphate => KDO + Phosphate in the cytosol. 3-Deoxy-Manno-Octulosonate-8-Phosphatase (EC 3.1.3.45), encoded by fhw:RN87_11105.
- CTP + KDO => CMP-KDO + PPi + H+ in the cytosol. CTP:3-deoxy-D-manno-octulosonate cytidylyltransferase (EC 2.7.7.38), encoded by fhw:RN87_07295.